L-cysteine biosynthesis in Succiniclasticum ruminis

Class: Amino-acid biosynthesis. Proteins placed by automatic annotation (unreviewed entries).

Sub-pathway: L-cysteine from L-serine
Step 2 of 2: cysteine synthase (EC 2.5.1.47). Genes: SAMN04487864_105140 (A0A1G6KWX0)
  O-acetyl-L-serine + hydrogen sulfide = L-cysteine + acetate [RHEA:14829]
